Phospholipid metabolism in Cohnella lubricantis

Class: Lipid metabolism. Proteins placed by automatic annotation (unreviewed entries).

Member: acyl phosphate:glycerol-3-phosphate acyltransferase (EC 2.3.1.275). Genes: plsY (H4Q31_14805, A0A841TF08), plsY (H4Q31_10370, A0A841TH08)
  an acyl phosphate + sn-glycerol 3-phosphate = a 1-acyl-sn-glycero-3-phosphate + phosphate [RHEA:34075]
Member: phosphate acyltransferase (EC 2.3.1.274). Genes: plsX (H4Q31_07500, A0A841TD59)
  a fatty acyl-[ACP] + phosphate = an acyl phosphate + holo-[ACP] [RHEA:42292]
